Tetrahydrofolate biosynthesis in Tepiditoga spiralis

Class: Cofactor biosynthesis. Proteins placed by automatic annotation (unreviewed entries).

Sub-pathway: 2-amino-4-hydroxy-6-hydroxymethyl-7,8-dihydropteridine diphosphate from 7,8-dihydroneopterin triphosphate
Step 3 of 4: dihydroneopterin aldolase (EC 4.1.2.25). Genes: folB (OSSY52_18630, A0A7G1GBE6)
  7,8-dihydroneopterin = 6-hydroxymethyl-7,8-dihydropterin + glycolaldehyde [RHEA:10540]

Sub-pathway: 7,8-dihydrofolate from 2-amino-4-hydroxy-6-hydroxymethyl-7,8-dihydropteridine diphosphate and 4-aminobenzoate
Step 1 of 2: dihydropteroate synthase (EC 2.5.1.15). Genes: folP (OSSY52_18620, A0A7G1G5N7)
  (7,8-dihydropterin-6-yl)methyl diphosphate + 4-aminobenzoate = 7,8-dihydropteroate + diphosphate [RHEA:19949]

Not placed at a step:
Other members. Genes: folA (OSSY52_00900, A0A7G1G9E7), folK (OSSY52_18640, A0A7G1G9Q4)
